Pyruvate oxidation in Pseudothermotoga lettingae TMO

Genome GCF_000017865.1 (Thermotogota); 5 of 10 orthologous groups present.

- PorA, Pyruvate:ferredoxin oxidoreductase or related 2-oxoacid:ferredoxin oxidoreductase, alpha subunit (COG0674; EC 1.2.7.1): TLET_RS02920 (WP_012002617.1, 564 aa), TLET_RS04730 (WP_012002969.1, 386 aa), TLET_RS09045 (WP_012003790.1, 350 aa), TLET_RS09120 (WP_012003805.1, 390 aa)
  2 oxidized [2Fe-2S]-[ferredoxin] + pyruvate + CoA = 2 reduced [2Fe-2S]-[ferredoxin] + acetyl-CoA + CO2 + H(+)
- PorB, Pyruvate:ferredoxin oxidoreductase or related 2-oxoacid:ferredoxin oxidoreductase, beta subunit (COG1013; EC 1.2.7.1): TLET_RS02915 (WP_012002616.1, 284 aa), TLET_RS03830 (WP_028843322.1, 271 aa), TLET_RS09040 (WP_012003789.1, 250 aa), TLET_RS09115 (WP_012003804.1, 324 aa)
  2 oxidized [2Fe-2S]-[ferredoxin] + pyruvate + CoA = 2 reduced [2Fe-2S]-[ferredoxin] + acetyl-CoA + CO2 + H(+)
- PorG, Pyruvate:ferredoxin oxidoreductase or related 2-oxoacid:ferredoxin oxidoreductase, gamma subunit (COG1014; EC 1.2.7.1): TLET_RS02920 (WP_012002617.1, 564 aa), TLET_RS03825 (WP_012002796.1, 200 aa), TLET_RS09035 (WP_228369014.1, 180 aa), TLET_RS09130 (WP_012003807.1, 190 aa)
  2 oxidized [2Fe-2S]-[ferredoxin] + pyruvate + CoA = 2 reduced [2Fe-2S]-[ferredoxin] + acetyl-CoA + CO2 + H(+)
- PorD, Pyruvate:ferredoxin oxidoreductase or related 2-oxoacid:ferredoxin oxidoreductase, delta subunit (COG1144; EC 1.2.7.1): TLET_RS09125 (WP_012003806.1, 100 aa)
  2 oxidized [2Fe-2S]-[ferredoxin] + pyruvate + CoA = 2 reduced [2Fe-2S]-[ferredoxin] + acetyl-CoA + CO2 + H(+)
- PflD, Pyruvate-formate lyase (COG1882; EC 2.3.1.54): TLET_RS05840 (WP_012003187.1, 803 aa)
  formate + acetyl-CoA = pyruvate + CoA
Not found in this genome: AcoB (COG0022), AceF (COG0508), AcoA (COG1071), AceE (COG2609), PDC1 (COG3961)
